L-phenylalanine biosynthesis in Seongchinamella unica

Class: Amino-acid biosynthesis. Proteins placed by automatic annotation (unreviewed entries).

Sub-pathway: phenylpyruvate from prephenate
Step 1 of 1: prephenate dehydratase (EC 4.2.1.51); chorismate mutase (EC 5.4.99.5). Genes: pheA (E2F43_08235, A0A4R5LRK4)
  prephenate + H(+) = 3-phenylpyruvate + CO2 + H2O [RHEA:21648]
  chorismate = prephenate [RHEA:13897]
